A KEGG organism pathway
Organism: Propioniciclava coleopterorum (Prokaryotes > Bacteria > Actinomycetota > Propioniciclava)
Derived from the reference map by orthology, which does not show that the pathway is active here.
Only part of this genome's gene assignments is listed here.

## Reactions
- (S)-1-Pyrroline-5-carboxylate <=> L-Proline. L-Proline + NADP+ <=> (S)-1-Pyrroline-5-carboxylate + NADPH + H+ (R01251, EC 1.5.1.2). Catalysed by pyrroline-5-carboxylate reductase: proC (G7070_05050).
- (S)-1-Pyrroline-5-carboxylate <=> L-Proline. L-Proline + NAD+ <=> (S)-1-Pyrroline-5-carboxylate + NADH + H+ (R01248, EC 1.5.1.2). Catalysed by pyrroline-5-carboxylate reductase: proC.
- L-Glutamate 5-semialdehyde => L-Glutamate. L-Glutamate 5-semialdehyde + NADP+ + H2O <=> L-Glutamate + NADPH + H+ (R13148, EC 1.2.1.88). Catalysed by 1-pyrroline-5-carboxylate dehydrogenase: pruA (G7070_10495), pruA (G7070_14615).
- L-Glutamate 5-semialdehyde => L-Glutamate. L-Glutamate 5-semialdehyde + NAD+ + H2O <=> L-Glutamate + NADH + H+ (R00245, EC 1.2.1.88). Catalysed by 1-pyrroline-5-carboxylate dehydrogenase: pruA.
- (S)-1-Pyrroline-5-carboxylate => L-Glutamate. (S)-1-Pyrroline-5-carboxylate + NAD+ + 2 H2O <=> L-Glutamate + NADH + H+ (R00707, EC 1.2.1.88). Catalysed by 1-pyrroline-5-carboxylate dehydrogenase: pruA.
- L-1-Pyrroline-3-hydroxy-5-carboxylate => Hydroxyproline. Hydroxyproline + NAD+ <=> L-1-Pyrroline-3-hydroxy-5-carboxylate + NADH + H+ (R03291, EC 1.5.1.2). Catalysed by pyrroline-5-carboxylate reductase: proC.
- L-1-Pyrroline-3-hydroxy-5-carboxylate => Hydroxyproline. Hydroxyproline + NADP+ <=> L-1-Pyrroline-3-hydroxy-5-carboxylate + NADPH + H+ (R03293, EC 1.5.1.2). Catalysed by pyrroline-5-carboxylate reductase: proC.
- L-4-Hydroxyglutamate semialdehyde => L-erythro-4-Hydroxyglutamate. L-erythro-4-Hydroxyglutamate + NADH + H+ <=> L-4-Hydroxyglutamate semialdehyde + NAD+ + H2O (R05051, EC 1.2.1.88). Catalysed by 1-pyrroline-5-carboxylate dehydrogenase: pruA.
- L-1-Pyrroline-3-hydroxy-5-carboxylate => L-erythro-4-Hydroxyglutamate. L-1-Pyrroline-3-hydroxy-5-carboxylate + NAD+ + 2 H2O <=> L-erythro-4-Hydroxyglutamate + NADH + H+ (R04444, EC 1.2.1.88). Catalysed by 1-pyrroline-5-carboxylate dehydrogenase: pruA.
- L-1-Pyrroline-3-hydroxy-5-carboxylate => L-erythro-4-Hydroxyglutamate. L-1-Pyrroline-3-hydroxy-5-carboxylate + NADP+ + 2 H2O <=> L-erythro-4-Hydroxyglutamate + NADPH + H+ (R04445, EC 1.2.1.88). Catalysed by 1-pyrroline-5-carboxylate dehydrogenase: pruA.

The pathway described above: Arginine and proline metabolism - Propioniciclava coleopterorum
KEGG pathway prv00330
Class: Metabolism > Amino acid metabolism

## Modules complete in this genome
- Proline biosynthesis, glutamate => proline (M00015)
